MapMan bin: Protein translocation > nucleus > nucleocytoplasmic transport > nuclear pore complex (NPC) > transmembrane ring > nucleoporin (NDC1)
Species: Selaginella moellendorffii
Database: MapMan bin assignment (PLAZA 5.0)
Identifier: 23.5.1.1.4.2
Parent bin: Protein translocation > nucleus > nucleocytoplasmic transport > nuclear pore complex (NPC) > transmembrane ring

Genes assigned to this bin (1):
- SMO358G0536
